Organism: Capsicum annuum
Source: MapMan bin assignment (PLAZA 5.0)

Genes assigned to this bin (1):
- CAN.G1409.5

MapMan bin: Protein homeostasis > proteolysis > metallopeptidase activities > M48 families > zinc metalloprotease (OMA1)
Identifier: 19.4.5.5.3
Parent bin: Protein homeostasis > proteolysis > metallopeptidase activities > M48 families
